Organism: Phasianus colchicus. Proteins placed by automatic annotation (unreviewed entries).

Sub-pathway: isocitrate from oxaloacetate
Step 1 of 2: citrate synthase (unknown stereospecificity) (EC 2.3.3.16); citrate (Si)-synthase (EC 2.3.3.1). Genes: ENSPCLG00000013665.1 (A0A669QR84)
  oxaloacetate + acetyl-CoA + H2O = citrate + CoA + H(+) [RHEA:16845]
Step 2 of 2: aconitate hydratase (EC 4.2.1.3). Genes: ENSPCLG00000011990.1 (A0A669Q1A8)
  citrate = D-threo-isocitrate [RHEA:10336]

Sub-pathway: succinate from succinyl-CoA (ligase route)
Step 1 of 1: succinate--CoA ligase (ADP-forming) (EC 6.2.1.5). Genes: SUCLA2 (A0A669QW12)
  succinate + ATP + CoA = succinyl-CoA + ADP + phosphate [RHEA:17661]
Step 1 of 1: succinate--CoA ligase (ADP-forming) (EC 6.2.1.5); succinate--CoA ligase (GDP-forming) (EC 6.2.1.4). Genes: SUCLG1 (A0A669PKN5)
  succinate + ATP + CoA = succinyl-CoA + ADP + phosphate [RHEA:17661]
  GTP + succinate + CoA = succinyl-CoA + GDP + phosphate [RHEA:22120]
Step 1 of 1: succinate--CoA ligase (GDP-forming) (EC 6.2.1.4). Genes: SUCLG2 (A0A669Q165)
  GTP + succinate + CoA = succinyl-CoA + GDP + phosphate [RHEA:22120]

Sub-pathway: fumarate from succinate (eukaryal route)
Step 1 of 1: succinate dehydrogenase (EC 1.3.5.1). Genes: ENSPCLG00000020978.1 (A0A669QZ91)
  a quinone + succinate = fumarate + a quinol [RHEA:40523]
  (S)-malate + a quinone = enol-oxaloacetate + a quinol [RHEA:79831]
  (R)-malate + a quinone = enol-oxaloacetate + a quinol [RHEA:79827]
Step 1 of 1: succinate dehydrogenase (EC 1.3.5.1). Genes: SDHA (A0A669P813)
  a quinone + succinate = fumarate + a quinol [RHEA:40523]
  (S)-malate + a quinone = enol-oxaloacetate + a quinol [RHEA:79831]
  (R)-malate + a quinone = enol-oxaloacetate + a quinol [RHEA:79827]
  a ubiquinone + succinate = a ubiquinol + fumarate [RHEA:13713]

Sub-pathway: (S)-malate from fumarate
Step 1 of 1: fumarate hydratase (EC 4.2.1.2). Genes: FH (A0A669P793)
  (S)-malate = fumarate + H2O [RHEA:12460]

Pathway: tricarboxylic acid cycle (carbohydrate metabolism) in Phasianus colchicus.
